Glycogen metabolism in Poecilia formosa

Class: Glycan biosynthesis. Proteins placed by automatic annotation (unreviewed entries).

Other members. Genes: ENSPFOG00000005243.2 (A0A087XIV0), ENSPFOG00000006553.2 (A0A087XM02), ENSPFOG00000017142.2 (A0A087YH31)
